lipoate biosynthesis and incorporation I

Organism: Humulus lupulus
Source: HopCyc enzyme list, placed on PMN pathways by enzyme name (computationally predicted pathway/genome database)

Reactions in order:
1. an octanoyl-[acp] + a [lipoyl-carrier protein]-L-lysine => a [lipoyl-carrier protein] N6-octanoyl-L-lysine + a soluble [acyl-carrier protein] + H+ (EC 2.3.1.181; RXN0-947)
   enzyme: octanoyl transferase, encoded by 009477F.G2, 000382F.G161, 001116F.G68
2. 2 S-adenosyl-L-methionine + a [lipoyl-carrier protein] N6-octanoyl-L-lysine + an [Fe-S] cluster scaffold protein carrying a [4Fe-4S]+2 cluster + 6 H+ + 2 reduced ferredoxin [iron-sulfur] cluster => a [lipoyl-carrier protein]-N6-[(R)-dihydrolipoyl]-L-lysine + 2 5'-deoxyadenosine + 2 L-methionine + an [Fe-S] cluster scaffold protein + 2 S2- + 4 Fe2+ + 2 oxidized ferredoxin [iron-sulfur] cluster (EC 2.8.1.8; RXN0-949)
   enzyme: lipoyl synthase, encoded by 000212F.G51, 005768F.G15, 000823F.G33, 004296F.G21, 002843F.G2, 000017F.G68, 005768F.G16, 000212F.G52

Genes (11): 009477F.G2, 000382F.G161, 001116F.G68, 000212F.G51, 005768F.G15, 000823F.G33, 004296F.G21, 002843F.G2, 000017F.G68, 005768F.G16, 000212F.G52

Identifier: PWY0-501
Pathway class: Lipoate Biosynthesis and Salvage
Linked pathways: an octanoyl-[acp] -> palmitate biosynthesis II (bacteria and plants); an octanoyl-[acp] -> palmitate biosynthesis II (bacteria and plants)
Evidence in the reference record: experimental

Summary (from the reference record of this pathway):
In Arabidopsis, elements of the pathway for lipoate biosynthesis appear to be present in both chloroplasts and mitochondria [PMID 12062419]. Lipoate synthase is found in both of these organelles [PMID 9808738, 12062419]. There is also evidence that octanoyl-ACP is produced in spinach [PMID 1988450] and pea [PMID 10671542].
